A KEGG organism pathway
Organism: Cavia porcellus (domestic guinea pig) (Eukaryotes > Animals > Mammals > Rodents)
The steps and any description are KEGG's general ones. This genome's genes are matched to them by orthology.

## Genes
- Eif2s1 (100716377): eukaryotic translation initiation factor 2 subunit 1 [K03237]
- Eif2s2 (100718386): eukaryotic translation initiation factor 2 subunit 2 [K03238]
- 100735592: LOW QUALITY PROTEIN: eukaryotic translation initiation factor 2 subunit 2-like [K03238]
- Eif2b1 (100720303): translation initiation factor eIF-2B subunit alpha isoform X1 [K03239]
- Eif2b5 (100723483): translation initiation factor eIF-2B subunit epsilon isoform X1 [K03240]
- Eif2b3 (100723312): translation initiation factor eIF-2B subunit gamma [K03241]
- Eif2s3 (100716347): LOW QUALITY PROTEIN: eukaryotic translation initiation factor 2 subunit 3 [K03242]
- Eif2b4 (100728060): translation initiation factor eIF-2B subunit delta isoform X4 [K03680]
- Eif2b2 (100734729): translation initiation factor eIF-2B subunit beta [K03754]
- Hspa9 (100719079): molecular chaperone DnaK [K04043]
- Hspd1 (100715481): LOW QUALITY PROTEIN: 60 kDa heat shock protein, mitochondrial [K04077; EC 5.6.1.7]
- 100725824: LOW QUALITY PROTEIN: heat shock protein HSP 90-alpha-like [K04079]
- Hsp90ab1 (100729935): heat shock protein HSP 90-beta [K04079]
- Hsp90aa1 (100733372): heat shock protein HSP 90-alpha [K04079]
- Atf4 (100732296): cyclic AMP-dependent transcription factor ATF-4 [K04374]
- Ddit3 (101787388): DNA damage-inducible transcript 3 protein [K04452]
- 101787877: tumor necrosis factor receptor superfamily member 10A/B [K04722]
- Ppp1ca (100721697): serine/threonine-protein phosphatase PP1-alpha catalytic subunit [K06269; EC 3.1.3.16]
- Ppp1cc (100728198): serine/threonine-protein phosphatase PP1-gamma catalytic subunit [K06269; EC 3.1.3.16]
- Ppp1cb (100730372): serine/threonine-protein phosphatase PP1-beta catalytic subunit [K06269; EC 3.1.3.16]
- Mtor (100724938): serine/threonine-protein kinase mTOR [K07203; EC 2.7.11.1]
- Rptor (100729707): regulatory-associated protein of mTOR [K07204]
- Chac2 (100716588): glutathione-specific gamma-glutamylcyclotransferase 2 [K07232; EC 4.3.2.7]
- Chac1 (100731769): glutathione-specific gamma-glutamylcyclotransferase 1 [K07232; EC 4.3.2.7]
- Mlst8 (100732619): target of rapamycin complex subunit LST8 [K08266]
- Ddit4 (100714502): DNA damage-inducible transcript 4 protein [K08270]
- Gabarapl1 (100135524): gamma-aminobutyric acid receptor-associated protein-like 1 [K08341]
- Gabarapl2 (100726484): gamma-aminobutyric acid receptor-associated protein-like 2 isoform X2 [K08341]
- Lonp1 (100717869): lon protease homolog, mitochondrial [K08675; EC 3.4.21.53]
- Eif2ak3 (100725836): eukaryotic translation initiation factor 2-alpha kinase 3 isoform X1 [K08860; EC 2.7.11.1]
- Atf3 (100722370): cyclic AMP-dependent transcription factor ATF-3 [K09032]
- Atf5 (100721314): cyclic AMP-dependent transcription factor ATF-5 [K09044]
- Hspa5 (100731108): 78 kDa glucose-regulated protein [K09490; EC 5.6.1.10]
- Pmaip1 (100727696): phorbol-12-myristate-13-acetate-induced protein 1 isoform X1 [K10131]
- Telo2 (100728749): telomere length regulation protein TEL2 homolog isoform X1 [K11137]
- Ppp1r15a (100727559): LOW QUALITY PROTEIN: protein phosphatase 1 regulatory subunit 15A [K14019]
- AGR90MT_t06 (58815015): tRNA-Met [K14230]
- Akt1s1 (100722328): proline-rich AKT1 substrate 1 isoform X3 [K16184]
- Eif2ak1 (100717093): LOW QUALITY PROTEIN: eukaryotic translation initiation factor 2-alpha kinase 1 [K16194; EC 2.7.11.1]
- Eif2ak2 (100717384): interferon-induced, double-stranded RNA-activated protein kinase [K16195; EC 2.7.11.1]
- Eif2ak4 (100736240): eIF-2-alpha kinase GCN2 isoform X1 [K16196; EC 2.7.11.1]
- Ppp1r15b (100722836): protein phosphatase 1 regulatory subunit 15B [K17558]
- Trib3 (100712861): LOW QUALITY PROTEIN: tribbles homolog 3 [K19518]
- Grb10 (100733471): growth factor receptor-bound protein 10 isoform X1 [K20064]
- Deptor (100721956): DEP domain-containing mTOR-interacting protein [K20402]
- Tti1 (100730540): TELO2-interacting protein 1 homolog isoform X1 [K20403]
- Fgf21 (100728398): fibroblast growth factor 21 [K22429]
- Chchd2 (100732922): coiled-coil-helix-coiled-coil-helix domain-containing protein 2 [K22758]
- Chchd10 (100735227): coiled-coil-helix-coiled-coil-helix domain-containing protein 10 [K22759]
- Oma1 (100730704): metalloendopeptidase OMA1, mitochondrial isoform X1 [K23010; EC 3.4.24.-]

Name of this pathway: Integrated stress response (ISR) signaling pathway - Cavia porcellus (domestic guinea pig)
KEGG pathway cpoc04156
Class: Cellular Processes > Cell growth and death
